One subsystem of 1852367.3 (emmamglass/ProbioticsAndWomensHealth), a genome-scale metabolic model of Ihubacter massiliensis: 15 reactions and 28 genes.
The model file names no subsystems; reactions are grouped by the subsystem or pathway that their identifiers have in BiGG, VMH, KEGG or MetaCyc, so a group may be only a fragment of its pathway.
Gene identifiers with a prefix, such as bbat:Bdt_2640, appear to be sequence matches in KEGG and can belong to other species.

1. 4-imidazolone-5-propanoate amidohydrolase, EC 3.5.2.7
   4-Imidazolone-5-propanoate + H2O → N-Formimino-L-glutamate  (cytosol)
   Genes: bbat:Bdt_2640 or ial:IALB_1450 or pgi:PG_0328 or abut:Ami103574_01585 or hmr:Hipma_1623 or pmo:Pmob_0242 or sus:Acid_4089 or byl:A4V09_10315 or tde:TDE0047

2. 5-Formiminotetrahydrofolate:L-glutamate N-formiminotransferase, EC 2.1.2.5
   5-Formiminotetrahydrofolate + L-Glutamate ⇌ Tetrahydrofolate + N-Formimino-L-glutamate  (cytosol)
   Genes: amic:Ami3637_06870 or ttr:Tter_0694 or osp:Odosp_0734

3. Imidazole acetaldehyde:NAD+ oxidoreductase, EC 1.2.1.3
   Imidazole acetaldehyde + H2O + NAD ⇌ 4-Imidazoleacetate + NADH + 2 H+  (cytosol)
   Genes: psub:Pelsub_P2606 or dov:DSCO28_43750

4. 4,5-Dihydro-4-oxo-5-imidazolepropanoate hydro-lyase, EC 4.2.1.49
   4-Imidazolone-5-propanoate ⇌ Urocanate + H2O  (cytosol)
   Genes: amij:EQM06_00445

5. Phosphoribosyladenosine Triphosphate:Pyrophosphate Phosphoribosyltransferase, EC 2.4.2.17
   ATP + PRPP → PPi + H+ + Phosphoribosyl-ATP  (cytosol)
   Genes: str:Sterm_2174 or amij:EQM06_08360

6. Phosphoribosyl-Atp Pyrophosphatase, EC 3.6.1.31
   Phosphoribosyl-ATP + H2O → Phosphoribosyl-AMP + PPi + 2 H+  (cytosol)
   Genes: ova:OBV_42050

7. 1-(5-phospho-D-ribosyl)-AMP 1,6-hydrolase, EC 3.5.4.19
   H2O + Phosphoribosyl-AMP ⇌ phosphoribosylformiminoaicar-phosphate  (cytosol)
   Genes: ova:OBV_42050

8. 1-(5-Phosphoribosyl)-5-[(5-Phosphoribosylamino)Methylideneamino]Imidazole-4-Carboxamide Ketol-Isomerase, EC 5.3.1.16
   phosphoribosylformiminoaicar-phosphate ⇌ phosphoribulosylformimino-AICAR-phosphate  (cytosol)
   Genes: obj:EIO64_06415

9. GLUTAMIDOTRANS-RXN, EC 2.4.2.-, 4.1.3.-, 4.3.2.10
   phosphoribulosylformimino-AICAR-phosphate + L-Glutamine → D-erythro-imidazol-glycerol-phosphate + AICAR + L-Glutamate + H+  (cytosol)
   Genes: fpra:CG447_06740 or ova:OBV_42040

10. 5-Amino-2-oxopentanoate:2-oxoglutarate aminotransferase, EC 2.6.1.9
   imidazole acetol-phosphate + L-Glutamate ⇌ L-histidinol-phosphate + 2-Oxoglutarate  (cytosol)
   Genes: bhan:CGC63_00485 or ova:OBV_41990

11. HISTIDPHOS-RXN, EC 3.1.3.15
   H2O + L-histidinol-phosphate → Phosphate + L-Histidinol  (cytosol)
   Genes: abut:Ami103574_09050 or pchi:PC41400_25365

12. Histidinol dehydrogenase, EC 1.1.1.23
   L-Histidinol + NAD ⇌ NADH + H+ + L-Histidinal  (cytosol)
   Genes: cdf:CD630_15820

13. Histidinal dehydrogenase, EC 1.1.1.23
   L-Histidinal + H2O + NAD ⇌ L-Histidine + NADH + 2 H+  (cytosol)
   Genes: cdf:CD630_15820

14. L-Histidine Ammonia-Lyase (Urocanate-Forming), EC 4.3.1.3
   L-Histidine → Urocanate + NH3  (cytosol)
   Genes: amij:EQM06_00440

15. D-erythro-1-(Imidazol-4-yl)glycerol 3-phosphate hydro-lyase, EC 4.2.1.19
   D-erythro-imidazol-glycerol-phosphate → H2O + imidazole acetol-phosphate  (cytosol)
   Genes: lwd:JCM16777_1076

Subsystem: Histidine metabolism